Transport reactions in the metabolic network rhea_LEPIN of Leptospira interrogans serogroup Icterohaemorrhagiae serovar Lai (strain 56601)

- fluoride [generic compartment 1] <=> fluoride [generic compartment 2]. Genes: LA_3777
